Folate metabolism in Corynebacterium jeikeium Cj30184 10
Subsystem of AGORA2 Corynebacterium jeikeium Cj30184 10, a genome-scale metabolic model of Corynebacterium jeikeium Cj30184 10, version 2.01. It holds 21 reactions and 14 genes.

reaction | equation | compartment | EC | gene rule | PMID
ADCS: 4-amino-4-deoxychorismate synthase | chorismate + L-glutamine => 4-amino-4-deoxychorismate + L-glutamate | cytosol | 2.6.1.85 | JQ45_RS09380 or JQ45_RS09380 or JQ45_RS09355 | -
ADCL: 4-aminobenzoate synthase | 4-amino-4-deoxychorismate => 4-Aminobenzoate + proton + Pyruvate | cytosol | 4.1.3.38 | JQ45_RS08270 | -
DHPS: dihydropteroate synthase | 2-Amino-4-hydroxy-6-hydroxymethyl-7,8-dihydropteridine + 4-Aminobenzoate => Dihydropteroate + Water | cytosol | 2.5.1.15 | JQ45_RS01150 | -
DHFS: dihydrofolate synthase | ATP + Dihydropteroate + L-glutamate => ADP + 7,8-Dihydrofolate + proton + hydrogenphosphate | cytosol | 6.3.2.12 | JQ45_RS03325 and JQ45_RS03325 | -
DHFOR2: dihydrofolate reductase | 7,8-Dihydrofolate + Nicotinamide adenine dinucleotide phosphate <=> Folate + Nicotinamide adenine dinucleotide phosphate - reduced | cytosol | 1.5.1.3 | JQ45_RS07455 | -
DHFR: Dihydrofolate Reductase | 7,8-Dihydrofolate + proton + Nicotinamide adenine dinucleotide phosphate - reduced <=> Nicotinamide adenine dinucleotide phosphate + 5,6,7,8-Tetrahydrofolate | cytosol | 1.5.1.3 | JQ45_RS07455 | -
FPGS_tm: TetrahydrofolateL-glutamate gamma-ligase (ADP-forming) | ATP + L-glutamate + 5,6,7,8-Tetrahydrofolate => ADP + proton + hydrogenphosphate + Tetrahydrofolyl-[Glu](2) | cytosol | 6.3.2.17 | JQ45_RS03325 and JQ45_RS03325 | -
FTHFL: Formate-Tetrahydrofolate Ligase | ATP + Formate + 5,6,7,8-Tetrahydrofolate => 10-Formyltetrahydrofolate + ADP + hydrogenphosphate | cytosol | 6.3.2.17 | JQ45_RS10065 | -
FPGS7: Folylpolyglutamate Synthetase (10Fthf) | 10-Formyltetrahydrofolate + ATP + 4 L-glutamate => 10-formyltetrahydrofolate-[Glu](5) + ADP + 3 Water + proton + hydrogenphosphate | cytosol | 6.3.2.17 | JQ45_RS03325 and JQ45_RS03325 | -
MTHFC: Methenyltetrahydrofolate Cyclohydrolase | Water + 5,10-Methenyltetrahydrofolate <=> 10-Formyltetrahydrofolate + proton | cytosol | 3.5.4.9 | JQ45_RS10065 or (JQ45_RS07330 and JQ45_RS07330) | -
FOLD3: dihydropteroate synthase | 2-Amino-4-hydroxy-6-hydroxymethyl-7,8-dihydropteridine diphosphate + 4-Aminobenzoate => Dihydropteroate + Diphosphate | cytosol | 2.5.1.15 | JQ45_RS01150 | -
AKP1: alkaline phosphatase (Dihydroneopterin) | 7,8-dihydroneopterin 3-triphosphate(4-) + 3 Water => Dihydroneopterin + 2 proton + 3 hydrogenphosphate | cytosol | 3.1.3.1 | JQ45_RS07875 | -
DHNPA: dihydroneopterin aldolase | Dihydroneopterin => 2-Amino-4-hydroxy-6-hydroxymethyl-7,8-dihydropteridine + glycolaldehyde | cytosol | 4.1.2.25 | JQ45_RS01155 | -
HPPK: 2-amino-4-hydroxy-6-hydroxymethyldihydropteridine diphosphokinase | 2-Amino-4-hydroxy-6-hydroxymethyl-7,8-dihydropteridine + ATP => 2-Amino-4-hydroxy-6-hydroxymethyl-7,8-dihydropteridine diphosphate + AMP + proton | cytosol | 2.7.6.3 | JQ45_RS01160 | -
FTHFCL: 5-Formethyltetrahydrofolate Cyclo-Ligase | 5-formyltetrahydrofolate(2-) + ATP => ADP + 5,10-Methenyltetrahydrofolate + hydrogenphosphate | cytosol | 6.3.3.2 | JQ45_RS02080 | -
MTHFD: Methylenetetrahydrofolate Dehydrogenase (NADP) | 5,10-Methylenetetrahydrofolate + Nicotinamide adenine dinucleotide phosphate <=> 5,10-Methenyltetrahydrofolate + Nicotinamide adenine dinucleotide phosphate - reduced | cytosol | 1.5.1.5 | JQ45_RS07330 and JQ45_RS07330 | -
METFR: methylenetetrahydrofolate reductase NADPH2 | 5-Methyltetrahydrofolate + Nicotinamide adenine dinucleotide phosphate <=> 2 proton + 5,10-Methylenetetrahydrofolate + Nicotinamide adenine dinucleotide phosphate - reduced | cytosol | 1.5.1.20 | JQ45_RS04535 | -
r0120: GTP 7, 8-8, 9-Dihydrolase | GTP + Water => Formamidopyrimidine nucleoside triphosphate | cytosol | 3.5.4.16 | JQ45_RS01145 | -
r0775: Formamidopyrimidine Nucleoside Triphosphate 7, 8-8, 9-Dihydrolase | Formamidopyrimidine nucleoside triphosphate + Water => 2,5-Diaminopyrimidine nucleoside triphosphate + Formate + proton | cytosol | 3.5.4.16 | JQ45_RS01145 | -
r0777: GTP 7, 8-8, 9-Dihydrolase | 2,5-Diaminopyrimidine nucleoside triphosphate => 2,5-Diamino-6-(5-triphosphoryl-3,4-trihydroxy-2-oxopentyl)- amino-4-oxopyrimidine | cytosol | 3.5.4.16 | JQ45_RS01145 | -
r0708: 2-Amino-4-Hydroxy-6- (Erythro-1, 2, 3-Trihydroxypropyl) Dihydropteridine Triphosphate 7, 8-8, 9-Dihydrolase | 7,8-dihydroneopterin 3-triphosphate(4-) + Water => 2,5-Diamino-6-(5-triphosphoryl-3,4-trihydroxy-2-oxopentyl)- amino-4-oxopyrimidine | cytosol | 3.5.4.16 | JQ45_RS01145 | -

Genes: JQ45_RS08270, JQ45_RS09380, JQ45_RS09355, JQ45_RS07875, JQ45_RS07455, JQ45_RS03325, JQ45_RS01155, JQ45_RS01150, JQ45_RS02080, JQ45_RS10065, JQ45_RS01160, JQ45_RS04535, JQ45_RS07330, JQ45_RS01145